RNA polymerase - Planococcus dechangensis
KEGG pathway pdec03020
Organism: Planococcus dechangensis (Prokaryotes > Bacteria > Bacilli > Planococcus)
Projected from a reference pathway through KEGG orthologs, so not all of it need apply to this organism.
Class: Genetic Information Processing > Transcription

[Genes]
- rpoB (H1Q58_00590): DNA-directed RNA polymerase subunit beta [K03043; EC 2.7.7.6]
- rpoC (H1Q58_00595): DNA-directed RNA polymerase subunit beta' [K03046; EC 2.7.7.6]
- H1Q58_00800: DNA-directed RNA polymerase subunit alpha [K03040; EC 2.7.7.6]
- H1Q58_10195: DNA-directed RNA polymerase subunit omega [K03060; EC 2.7.7.6]
- rpoE (H1Q58_13235): DNA-directed RNA polymerase subunit delta [K03048]
